Organism: Citrus sinensis

Inferred computationally, by protein orthology, from the curated rice pathway; names of forms and residue numbers follow that pathway's proteins.

Steps:

(1) sulfate+ATP->diphosphate+adenosine 5'-phosphosulfate
Reaction: ATP + SO4(2-) -> APS + diphosphate
Compartment: plastid stroma
Enzyme or catalyst: sulfate adenylyltransferase, sulfate adenylyltransferase (ATP) activity (EC 2.7.7.4)
Where:
  SO4(2-) = sulfate
  APS = 5'-adenylyl sulfate(2-)
  sulfate adenylyltransferase = any of Homologues of sulfate adenylyltransferase (LOC_OS03G53230.1), Homologues of sulfate adenylyltransferase (LOC_OS04G02050.1)
  Homologues of sulfate adenylyltransferase (LOC_OS03G53230.1) = any of orange1.1g021558m, orange1.1g046289m, orange1.1g015787m, orange1.1g012433m
  Homologues of sulfate adenylyltransferase (LOC_OS04G02050.1) = any of orange1.1g011745m, orange1.1g014895m, orange1.1g013115m

Genes (7): orange1.1g011745m, orange1.1g012433m, orange1.1g013115m, orange1.1g014895m, orange1.1g015787m, orange1.1g021558m, orange1.1g046289m

These steps make up the pathway: Sulfate activation for sulfonation
Plant Reactome R-CSI-1119529; GO: 3'-phosphoadenosine 5'-phosphosulfate biosynthetic process (GO:0050428)

Parent pathway: Inorganic nutrients metabolism